MapMan bin: Protein homeostasis > ubiquitin-proteasome system > 26S proteasome > 19S regulatory particle > non-ATPase components > regulatory component RPN11
Species: Selaginella moellendorffii
Database: MapMan bin assignment (PLAZA 5.0)
Identifier: 19.2.5.2.2.10
Parent bin: Protein homeostasis > ubiquitin-proteasome system > 26S proteasome > 19S regulatory particle > non-ATPase components

Genes assigned to this bin (3):
- SMO347G0247
- SMO364G0881
- SMO235G0024
